1926283.3 (emmamglass/ProbioticsAndWomensHealth): Carbon fixation in photosynthetic organisms
Organism: Lachnoclostridium edouardi
3 reactions and 11 genes.
The model file names no subsystems; reactions are grouped by the subsystem or pathway that their identifiers have in BiGG, VMH, KEGG or MetaCyc, so a group may be only a fragment of its pathway.
The model names genes by KEGG entries, such as rix:RO1_37910. These are probably homologs, not this organism's own genes.

reaction | equation | compartment | EC | gene rule | PMID
rxn15060_c: D-fructose-6-phosphate D-erythrose-4-phosphate-lyase (adding phosphate, acetyl-phosphate-forming) | 6-O-phosphonato-beta-D-fructofuranose + Phosphate -> D-Erythrose4-phosphate + H2O + Acetylphosphate | cytosol | 4.1.2.22 | rix:RO1_37910 | -
rxn31366_c: Transketolase, Putative | D-fructose-6-phosphate + Glyceraldehyde3-phosphate <-> D-Xylulose5-phosphate + D-Erythrose4-phosphate | cytosol | 2.2.1.1 | toc:Toce_1701 or edw:QY76_14025 or cbol:CGC65_05330 or lacy:A4V08_24920 or aft:BBF96_01580 or eic:NT01EI_1367 or apv:Apar_0129 | -
rxn31868_c: Sedoheptulose 1,7-Bisphosphate D-Glyceraldehyde-3-Phosphate-Lyase | Glycerone-phosphate + D-Erythrose4-phosphate <-> Sedoheptulose 1,7-bisphosphate | cytosol | 4.1.2.-, 4.1.2.13 | amic:Ami3637_10985 or cbol:CGC65_19045 or cso:CLS_13710 | -

Genes: rix:RO1_37910, toc:Toce_1701, edw:QY76_14025, cbol:CGC65_05330, lacy:A4V08_24920, aft:BBF96_01580, eic:NT01EI_1367, apv:Apar_0129, amic:Ami3637_10985, cbol:CGC65_19045, cso:CLS_13710